Organism: Medicago truncatula
Source: MapMan bin assignment (PLAZA 5.0)

Genes assigned to this bin (2):
- Medtr5g025590
- Medtr8g072310

MapMan bin: Protein modification > glycosylation > O-linked glycosylation > hydroxyproline O-linked glycosylation > arabinosyltransferase (XEG113)
Identifier: 18.1.2.1.3
Parent bin: Protein modification > glycosylation > O-linked glycosylation > hydroxyproline O-linked glycosylation
